MapMan bin: RNA processing > organelle machinery > post-transcriptional gene expression regulation > plastidial mRNA chaperone (RLSB/BSF)
Species: Utricularia gibba
Database: MapMan bin assignment (PLAZA 5.0)
Identifier: 16.11.5.1
Parent bin: RNA processing > organelle machinery > post-transcriptional gene expression regulation

Genes assigned to this bin (1):
- unitig_37.g13122
